Pathway: Mitophagy - animal - Amphiprion ocellaris (clown anemonefish)
KEGG pathway aoce04137
Organism: Amphiprion ocellaris (clown anemonefish) (Eukaryotes > Animals > Fishes > other Teleostei)
The steps and any description are KEGG's general ones. This genome's genes are matched to them by orthology.
Class: Cellular Processes > Transport and catabolism

Interactions and regulation (reference wiring, genes placed by orthology)
Key: -> activation, -| inhibition, => induced expression, =| repressed expression, --- binding, -+- dissociation, ..> indirect effect, -/- lost interaction, ... state change.
amfra -> the complex of rps27a group (rps27a, ubb, 111566873 [RP-L40e], 111573872 [RP-L40e], 111566116 [UBB_C]) + mfn1b group (mfn1b, mfn2, rhot1b, rhot2, fkbp8, fkbp16, tomm70, 111564487 [MFN1], 129349790 [MFN1], 111568930 [RHOT1]) (ubiquitination)
smurf2/smurf1/111576427 [SMURF] -> the complex of rps27a group + mfn1b group (ubiquitination)
traf2a group (traf2a, traf2b, 111576861 [TRAF2], 111580152 [TRAF2]) -> the complex of rps27a group + mfn1b group (ubiquitination)
marchf5/marchf5l -> the complex of rps27a group + mfn1b group (ubiquitination)
ambra1b -> pink1; huwe1
pink1 -> bcl2l1/111573969 [BCL2L1] (phosphorylation)
bcl2l1/111573969 [BCL2L1] -| pgam5
pgam5 -| fundc1/111575443 [FUNDC1] (dephosphorylation)
fundc1/111575443 [FUNDC1] --- gabarapl2 group (gabarapl2, gabarapa, map1lc3c, map1lc3a, map1lc3cl, map1lc3b, zgc:92606, 129348539 [GABARAP], 111568400 [MAP1LC])
huwe1 -> the complex of rps27a group + mfn1b group (ubiquitination)
the complex of pink1 + tomm40l/tomm40/si:dkey-71l1.1 + tomm70 + tomm20a/tomm20b + tomm7 -> siah1; arih1; becn1
arih1 -> the complex of rps27a group + mfn1b group (ubiquitination)
siah1 -> the complex of rps27a group + mfn1b group (ubiquitination)
mul1/mul3/mul2 -> the complex of rps27a group + mfn1b group (ubiquitination)
tbk1 -> sqstm1; calcoco2; optn (phosphorylation)
calcoco2 --- gabarapl2 group
sqstm1 --- gabarapl2 group
optn --- gabarapl2 group
usp15 -| mfn1b group
mfn1b group --- tax1bp1a/tax1bp1b; sqstm1; calcoco2; optn; nbr1a/nbr1b
tax1bp1a/tax1bp1b --- gabarapl2 group
nbr1a/nbr1b --- gabarapl2 group
usp30 -| mfn1b group
mfn2 --- opa1
csnk2a2a group (csnk2a2a, csnk2a2b, csnk2a4, csnk2b, 111577051 [CSNK2A], 111588843 [CSNK2B]) -| fundc1/111575443 [FUNDC1] (phosphorylation)
src/111577019 [SRC] -| fundc1/111575443 [FUNDC1] (phosphorylation)
ulk1b/ulk1a/111581899 [ULK1] -> fundc1/111575443 [FUNDC1]; bnip4/zgc:73226; bnip3lb/bnip3la (phosphorylation)
bnip3lb/bnip3la --- gabarapl2 group
bnip4/zgc:73226 --- gabarapl2 group
eif2ak3 -> eif2s1b (phosphorylation)
eif2s1b -> atf4a/111579423 [ATF4]
hrasa group (hrasa, kras, mrasa, rras2, rras, zgc:55558) -> epas1a/hif1aa/hif1al (indirect effect)
epas1a/hif1aa/hif1al => bnip4/zgc:73226; bnip3lb/bnip3la
mapk9 group (mapk9, mapk10, mapk8a, mapk8b) -> jun/111587627 [JUN] (phosphorylation)
e2f1 => bnip4/zgc:73226
rela =| bnip4/zgc:73226
bcl2l13 --- gabarapl2 group
fkbp8/fkbp16 --- gabarapl2 group
mul1/mul3/mul2 --- gabarapl2 group
samm50/samm50l --- gabarapl2 group
phb2b/111580360 [PHB2] --- gabarapl2 group
nlrx1 --- gabarapl2 group
mtx2/mtx1a/mtx3 --- gabarapl2 group
sp1 => bnip3lb/bnip3la
tp53 => bnip3lb/bnip3la
rabgef1/rabgef1l/111576629 [RABGEF1] -> rab5ab group (rab5ab, rab5aa, rab5b, rab5c, 111566728 [RAB5C])
the complex of mon1a/mon1bb + ccz1 -> rab7a/111566639 [RAB7A]/si:dkey-13a21.4
fis1 -> tbc1d15/tbc1d17/si:dkey-238d18.4
tbc1d15/tbc1d17/si:dkey-238d18.4 -> rab7a/111566639 [RAB7A]/si:dkey-13a21.4

Genes
hrasa (111584369): HRas proto-oncogene, GTPase a [K02833]
111566873: ubiquitin-large subunit ribosomal protein L40e [K02927]
111573872: ubiquitin-large subunit ribosomal protein L40e [K02927]
rps27a (111585793): ubiquitin-40S ribosomal protein S27a [K02977]
111577051: casein kinase II subunit alpha-like [K03097; EC 2.7.11.1]
csnk2a2a (111582549): casein kinase II subunit alpha'-like isoform X1 [K03097; EC 2.7.11.1]
csnk2a2b (111582926): casein kinase II subunit alpha' [K03097; EC 2.7.11.1]
csnk2a4 (111583107): casein kinase II subunit alpha [K03097; EC 2.7.11.1]
csnk2b (111582298): casein kinase II subunit beta [K03115]
111588843: casein kinase II subunit beta [K03115]
traf2a (111568017): TNF receptor-associated factor 2 isoform X1 [K03173; EC 2.3.2.27]
111576861: TNF receptor-associated factor 2-like [K03173; EC 2.3.2.27]
111580152: TNF receptor-associated factor 2-like [K03173; EC 2.3.2.27]
traf2b (111584314): TNF receptor-associated factor 2 [K03173; EC 2.3.2.27]
eif2s1b (111564603): eukaryotic translation initiation factor 2 subunit 1 [K03237]
111579423: cyclic AMP-dependent transcription factor ATF-4-like [K04374]
atf4a (111579879): cyclic AMP-dependent transcription factor ATF-4-like [K04374]
mapk9 (111569535): mitogen-activated protein kinase 9 isoform X1 [K04440; EC 2.7.11.24]
mapk10 (111575648): mitogen-activated protein kinase 10 isoform X1 [K04440; EC 2.7.11.24]
mapk8a (111577431): mitogen-activated protein kinase 8 isoform X1 [K04440; EC 2.7.11.24]
mapk8b (111582355): mitogen-activated protein kinase 8 isoform X1 [K04440; EC 2.7.11.24]
jun (111577530): transcription factor AP-1 isoform X1 [K04448]
111587627: transcription factor Jun [K04448]
tp53 (111577187): cellular tumor antigen p53-like [K04451]
siah1 (111568756): E3 ubiquitin-protein ligase Siah1 isoform X1 [K04506; EC 2.3.2.27]
111573969: bcl-2-like protein 1 [K04570]
bcl2l1 (111575580): bcl-2-like protein 1 [K04570]
smurf2 (111567907): E3 ubiquitin-protein ligase SMURF2 [K04678; EC 2.3.2.26]
111576427: E3 ubiquitin-protein ligase SMURF2-like isoform X1 [K04678; EC 2.3.2.26]
smurf1 (111585322): E3 ubiquitin-protein ligase SMURF1 isoform X1 [K04678; EC 2.3.2.26]
sp1 (111583780): transcription factor Sp1 isoform X1 [K04684]
rela (111582710): transcription factor p65 isoform X1 [K04735]
tbk1 (111576738): serine/threonine-protein kinase TBK1 [K05410; EC 2.7.11.10]
pink1 (111562744): serine/threonine-protein kinase PINK1, mitochondrial [K05688; EC 2.7.11.1]
src (111566214): proto-oncogene tyrosine-protein kinase Src isoform X5 [K05704; EC 2.7.10.2]
111577019: proto-oncogene tyrosine-protein kinase Src-like isoform X1 [K05704; EC 2.7.10.2]
mfn2 (111588283): mitofusin-2 [K06030; EC 3.6.5.-]
samm50 (111567881): outer membrane protein insertion porin family [K07277]
samm50l (111589056): outer membrane protein insertion porin family [K07277]
kras (111563125): GTPase KRas isoform X1 [K07827]
zgc:55558 (111565328): GTPase KRas [K07827]
rras2 (111563272): ras-related protein R-Ras2 [K07830]
rras (111579421): ras-related protein R-Ras isoform X1 [K07830]
mrasa (111579771): ras-related protein M-Ras [K07831]
111568930: mitochondrial Rho GTPase 1 [K07870; EC 3.6.5.-]
rhot1b (111574070): mitochondrial Rho GTPase 1 [K07870; EC 3.6.5.-]
rhot2 (111580126): mitochondrial Rho GTPase 2 [K07871; EC 3.6.5.-]
rab5ab (111566129): ras-related protein Rab-5A [K07887]
rab5aa (111578364): ras-related protein Rab-5A [K07887]
rab5b (111563727): ras-related protein Rab-5B-like [K07888]
111566728: ras-related protein Rab-5C-like [K07889]
rab5c (111584799): ras-related protein Rab-5C [K07889]
111566639: ras-related protein rab7-like [K07897; EC 3.6.5.2]
si:dkey-13a21.4 (111573968): ras-related protein rab7 [K07897; EC 3.6.5.2]
rab7a (111588772): ras-related protein Rab-7a [K07897; EC 3.6.5.2]
epas1a (111577890): endothelial PAS domain-containing protein 1 isoform X2 [K08268]
hif1aa (111578922): hypoxia inducible factor 1 subunit alpha a [K08268]
hif1al (111580036): hypoxia inducible factor 1 subunit alpha, like [K08268]
becn1 (111567294): beclin-1 [K08334]
gabarapl2 (111568877): gamma-aminobutyric acid receptor-associated protein-like 2 [K08341]
zgc:92606 (111568932): gamma-aminobutyric acid receptor-associated protein-like 1 [K08341]
gabarapa (111577201): GABA(A) receptor-associated protein a [K08341]
129348539: GABA(A) receptor-associated protein [K08341]
111566116: ubiquitin B/C [K08770]
ubb (111575192): polyubiquitin-B [K08770]
eif2ak3 (111569316): eukaryotic translation initiation factor 2-alpha kinase 3 [K08860; EC 2.7.11.1]
tfe3b (111573973): transcription factor E3b [K09105]
tfe3a (111585597): transcription factor E3a isoform X1 [K09105]
foxo6b (111565450): forkhead box protein O6b [K09408]
foxo3a (111578616): forkhead box protein O3a [K09408]
foxo3b (111580082): forkhead box protein O3B [K09408]
mitfa (111566142): melanocyte inducing transcription factor a isoform X3 [K09455]
111572087: microphthalmia-associated transcription factor isoform X1 [K09455]
fkbp8 (111566587): peptidyl-prolyl cis-trans isomerase FKBP8 [K09574; EC 5.2.1.8]
fkbp16 (111585787): FKBP prolyl isomerase 16 [K09574; EC 5.2.1.8]
map1lc3c (111563087): microtubule-associated proteins 1A/1B light chain 3C isoform X1 [K10435]
111568400: microtubule-associated proteins 1A/1B light chain 3B [K10435]
map1lc3a (111568922): microtubule-associated proteins 1A/1B light chain 3A [K10435]
map1lc3cl (111587054): microtubule-associated proteins 1A/1B light chain 3C [K10435]
map1lc3b (118469251): microtubule-associated proteins 1A/1B light chain 3B [K10435]
huwe1 (111576538): E3 ubiquitin-protein ligase HUWE1 isoform X1 [K10592; EC 2.3.2.26]
amfra (111570134): E3 ubiquitin-protein ligase AMFR [K10636; EC 2.3.2.36]
marchf5 (111572831): E3 ubiquitin-protein ligase MARCH5 isoform X1 [K10660; EC 2.3.2.27]
marchf5l (111586734): E3 ubiquitin-protein ligase MARCHF5 [K10660; EC 2.3.2.27]
tomm40l (111562602): mitochondrial import receptor subunit TOM40 [K11518]
tomm40 (111564219): mitochondrial import receptor subunit TOM40 [K11518]
si:dkey-71l1.1 (111580641): mitochondrial import receptor subunit TOM40 [K11518]
usp8 (111577625): ubiquitin carboxyl-terminal hydrolase 8 [K11839; EC 3.4.19.12]
usp30 (111588552): ubiquitin carboxyl-terminal hydrolase 30 isoform X1 [K11851; EC 3.4.19.12]
arih1 (111575701): E3 ubiquitin-protein ligase arih1 [K11968; EC 2.3.2.31]
nlrx1 (111565875): NLR family member X1 isoform X1 [K12653]
zgc:136908 (111577936): transitional endoplasmic reticulum ATPase isoform X1 [K13525]
vcp (111584856): transitional endoplasmic reticulum ATPase [K13525]
sqstm1 (111585345): sequestosome-1 isoform X1 [K14381]
bnip4 (111566894): BCL2 interacting protein 4 [K15464]
zgc:73226 (111587836): BCL2/adenovirus E1B 19 kDa protein-interacting protein 3 [K15464]
bnip3lb (111566042): BCL2/adenovirus E1B 19 kDa protein-interacting protein 3-like [K15465]
bnip3la (111580384): BCL2/adenovirus E1B 19 kDa protein-interacting protein 3-like [K15465]
bcl2l13 (111567812): Bcl-2-like protein 13 [K15485]
tfeb (111587429): transcription factor EB isoform X1 [K15590]
pgam5 (111569420): serine/threonine-protein phosphatase PGAM5, mitochondrial isoform X1 [K15637; EC 3.1.3.16]
mul1 (111562734): mitochondrial ubiquitin ligase activator of NFKB 1 [K15688; EC 2.3.2.27]
mul3 (111577993): mitochondrial ubiquitin ligase activator of nfkb 1-A [K15688; EC 2.3.2.27]
mul2 (111582585): mitochondrial ubiquitin ligase activator of nfkb 1-A isoform X1 [K15688; EC 2.3.2.27]
opa1 (111563977): dynamin-like 120 kDa protein, mitochondrial isoform X1 [K17079; EC 3.6.5.5]
phb2b (111576813): prohibitin 2 [K17081]
111580360: prohibitin 2 [K17081]
e2f1 (111571778): transcription factor E2F1 isoform X2 [K17454]
tomm70 (111566458): mitochondrial import receptor subunit TOM70 [K17768]
tomm20a (111573738): mitochondrial import receptor subunit TOM20 [K17770]
tomm20b (111586456): mitochondrial import receptor subunit TOM20 [K17770]
tomm7 (111573786): mitochondrial import receptor subunit TOM7 homolog [K17771]
mtx2 (111569217): metaxin [K17776]
mtx1a (111578029): metaxin [K17776]
mtx3 (111581623): metaxin [K17776]
atg9b (111568636): autophagy-related protein 9B [K17907]
atg9a (111571678): autophagy-related protein 9A [K17907]
fis1 (111581574): mitochondrial fission 1 protein [K17969]
ambra1b (111578061): activating molecule in BECN1-regulated autophagy protein 1B [K17985]
fundc1 (111563863): FUN14 domain-containing protein 1 [K17986]
111575443: FUN14 domain-containing protein 1 isoform X1 [K17986]
nbr1a (111568509): NBR1 autophagy cargo receptor a isoform X1 [K17987]
nbr1b (111579410): next to BRCA1 gene 1 protein isoform X1 [K17987]
tbc1d17 (111572738): TBC1 domain family member 17 [K19945]
optn (111589064): optineurin isoform X2 [K19946]
rabgef1 (111563004): rab5 GDP/GTP exchange factor-like isoform X1 [K20131]
111576629: rab5 GDP/GTP exchange factor-like [K20131]
rabgef1l (111582463): rab5 GDP/GTP exchange factor-like [K20131]
si:dkey-238d18.4 (111577082): TBC1 domain family member 15 [K20168]
tbc1d15 (111578297): TBC1 domain family member 15 [K20168]
mon1a (111573976): vacuolar fusion protein MON1 homolog A [K20195]
mon1bb (111585428): vacuolar fusion protein MON1 homolog B-like [K20195]
usp15 (111573181): ubiquitin carboxyl-terminal hydrolase 15 isoform X1 [K21343; EC 3.4.19.12]
tax1bp1a (111570277): tax1-binding protein 1 homolog A [K21347]
tax1bp1b (111588854): tax1-binding protein 1 homolog B isoform X1 [K21347]
calcoco2 (111588303): calcium-binding and coiled-coil domain-containing protein 2 isoform X1 [K21348]
111564487: mitofusin 1 [K21356; EC 3.6.5.-]
mfn1b (111565992): mitofusin-1b [K21356; EC 3.6.5.-]
129349790: mitofusin 1 [K21356; EC 3.6.5.-]
ulk1b (111578833): serine/threonine-protein kinase ULK1 isoform X2 [K21357; EC 2.7.11.1]
111581899: serine/threonine-protein kinase ULK1-like [K21357; EC 2.7.11.1]
ulk1a (111583080): serine/threonine-protein kinase ULK1a isoform X1 [K21357; EC 2.7.11.1]
ccz1 (111575376): vacuolar fusion protein CCZ1 homolog [K27045]
